Heme A biosynthesis in Nitrosomonas nitrosa

Class: Porphyrin-containing compound metabolism. Proteins placed by automatic annotation (unreviewed entries).

Sub-pathway: heme A from heme O
Step 1 of 1: heme a synthase (EC 1.17.99.9). Genes: ctaA (SAMN05421880_12334, A0A1I4SAB0)
  Fe(II)-heme o + 2 A + H2O = Fe(II)-heme a + 2 AH2 [RHEA:63388]
